Organism: Horornis vulcanius. Proteins placed by automatic annotation (unreviewed entries).

Sub-pathway: IMP from hypoxanthine
Step 1 of 1: hypoxanthine phosphoribosyltransferase (EC 2.4.2.8). Genes: Hprt1_1 (HORVUL_R00094, A0A7L3MGG5)
  GMP + diphosphate = guanine + 5-phospho-alpha-D-ribose 1-diphosphate [RHEA:25424]
  IMP + diphosphate = hypoxanthine + 5-phospho-alpha-D-ribose 1-diphosphate [RHEA:17973]

Not placed at a step:
Other members. Genes: Ampd2_0 (HORVUL_R05131, A0A7L3MS73)

Pathway: IMP biosynthesis via salvage pathway (purine metabolism) in Horornis vulcanius.
